# mTOR signaling pathway - Chanodichthys erythropterus (predatory carp)
KEGG pathway cery04150
Organism: Chanodichthys erythropterus (predatory carp) (Eukaryotes > Animals > Fishes > Cypriniformes)
Derived from the reference map by orthology, which does not show that the pathway is active here.
Class: Environmental Information Processing > Signal transduction

The mammalian (mechanistic) target of rapamycin (mTOR) is a highly conserved serine/threonine protein kinase, which exists in two complexes termed mTOR complex 1 (mTORC1) and 2 (mTORC2). mTORC1 contains mTOR, Raptor, PRAS40, Deptor, mLST8, Tel2 and Tti1. mTORC1 is activated by the presence of growth factors, amino acids, energy status, stress and oxygen levels to regulate several biological processes, including lipid metabolism, autophagy, protein synthesis and ribosome biogenesis. On the other hand, mTORC2, which consists of mTOR, mSin1, Rictor, Protor, Deptor, mLST8, Tel2 and Tti1, responds to growth factors and controls cytoskeletal organization, metabolism and survival.

[Interactions and regulation (reference wiring, genes placed by orthology)]
  L-Leucine inhibits sesn2.
  sesn2 inhibits mios group (mios, seh1l, wdr24, wdr59, sec13, 137030829 [SEH1]).
  mios group inhibits depdc5/nprl2/nprl3.
  depdc5/nprl2/nprl3 inhibits rraga.
  rraga binds rragd/rragca/rragcb.
  L-Arginine inhibits castor1.
  castor1 inhibits mios group.
  castor1 binds castor2.
  slc7a5 binds slc3a2b/137031101 [SLC3A2]/137031107 [SLC3A2].
  AMP activates prkaa2/prkaa1.
  prkaa2/prkaa1 activates the complex of tsc1b/tsc1a/tsc2 + tbc1d7 by phosphorylation.
  prkaa2/prkaa1 inhibits mtor by phosphorylation.
  The complex of tsc1b/tsc1a/tsc2 + tbc1d7 inhibits rhebl1/rheb.
  rhebl1/rheb activates mtor.
  mtor binds mlst8, telo2, rptor and tti1.
  mtor activates clip1b/clip1a, grb10b/grb10a, lpin2 group (lpin2, lpin1a, lpin1b, zgc:123305) and rps6kb1b/rps6kb1a by phosphorylation.
  mtor inhibits ulk1b/ulk1a/ulk2 and eif4ebp1 by phosphorylation.
  telo2 binds tti1.
  eif4ebp1 inhibits eif4e2 group (eif4e2, eif4e2rs1, eif4eb, eif4e1c, eif4ea, eif4e1b).
  rps6kb1b/rps6kb1a activates eif4ba/eif4bb and rps6 by phosphorylation.
  The complex of stk11 + strada/stradb + cab39/cab39l1/cab39l activates prkaa2/prkaa1 by phosphorylation.
  slc38a9 activates lamtor1 group (lamtor1, lamtor2, lamtor3, lamtor4).
  lamtor1 group activates the complex of rraga + rragd/rragca/rragcb.
  The complex of rraga + rragd/rragca/rragcb activates mtor.
  atp6v1ab group (atp6v1ab, atp6v1aa, atp6v1b2a, atp6v1b2b, atp6v1c2, atp6v1c1b, atp6v1c1a, atp6v1d, atp6v1e1a, atp6v1e1b, atp6v1f, atp6v1g1, atp6v1h) activates lamtor1 group.
  fnip1/fnip2 binds flcn.
  The complex of flcn + fnip1/fnip2 activates the complex of rraga + rragd/rragca/rragcb.
  skp2 inhibits rraga by ubiquitination.
  rnf152 inhibits rraga by ubiquitination.
  wnt1 group (wnt1, wnt2ba, wnt2, wnt2bb, wnt3a, wnt3, wnt4, wnt4b, wnt5b, wnt5a, wnt6a, wnt6b, wnt7ab, wnt7bb, wnt7aa, wnt7ba, wnt9a, wnt9b, wnt10b, wnt10a, wnt11, wnt11f2, wnt16) activates the complex of fzd7b group (fzd7b, fzd7a, fzd1, fzd2, fzd3b, fzd3a, fzd4, fzd8b, fzd8a, fzd5, fzd9b, fzd10, fzd9a, 137002266 [FZD6], 137018669 [FZD6]) + lrp5/lrp6.
  The complex of fzd7b group + lrp5/lrp6 activates dvl3a group (dvl3a, dvl1a, dvl1b, dvl2, 137023068 [DVL]).
  dvl3a group inhibits gsk3bb/gsk3ba.
  gsk3bb/gsk3ba activates the complex of tsc1b/tsc1a/tsc2 + tbc1d7 by phosphorylation.
  tnfa activates tnfrsf1a.
  tnfrsf1a activates ikbkb.
  ikbkb inhibits the complex of tsc1b/tsc1a/tsc2 + tbc1d7 by phosphorylation.
  fzd7b group binds lrp5/lrp6.
  ddit4 activates the complex of tsc1b/tsc1a/tsc2 + tbc1d7.
  deptor/si:dkeyp-97e7.9 inhibits mtor.
  ptena/ptenb inhibits Phosphatidylinositol-3,4,5-trisphosphate by phosphorylation.
  Phosphatidylinositol-3,4,5-trisphosphate activates pdpk1b/pdpk1a.
  pdpk1b/pdpk1a activates akt1 group (akt1, akt3a, akt2, akt2l, akt3b, 137018700 [AKT]) by phosphorylation.
  akt1 group activates chuk.
  akt1 group inhibits akt1s1 and the complex of tsc1b/tsc1a/tsc2 + tbc1d7 by phosphorylation.
  akt1s1 inhibits rptor and mtor.
  chuk activates mtor by phosphorylation.
  mtor binds rictorb/rictora.
  mtor activates rhoac group (rhoac, rhoca, rhoaa, rhocb, rhoab, 137028439 [RHOA]), prkcaa group (prkcaa, prkcab, prkcbb, prkcba, prkcg) and sgk1/sgk2b/si:ch211-195b13.1 by phosphorylation.
  rictorb/rictora binds mapkap1 and prr5l group (prr5l, prr5a, prr5b, 137031226 [PRR5]).
  igf1 group (igf1, insb, ins, 137004504 [INS]) activates igf1ra group (igf1ra, igf1rb, insra, 137027851 [INSR]).
  igf1ra group activates grb2a/grb2b and irs1.
  grb2a/grb2b activates sos2/sos1.
  sos2/sos1 activates hrasa group (hrasa, hrasb, kras, nras, zgc:55558).
  hrasa group activates braf/raf1a/raf1b.
  braf/raf1a/raf1b activates map2k1/map2k2b/map2k2a by phosphorylation.
  map2k1/map2k2b/map2k2a activates mapk3/mapk1 by phosphorylation.
  mapk3/mapk1 activates rps6ka1 group (rps6ka1, rps6ka3b, rps6ka2, rps6kal, rps6ka3a) by phosphorylation.
  mapk3/mapk1 inhibits the complex of tsc1b/tsc1a/tsc2 + tbc1d7 by phosphorylation.
  rps6ka1 group inhibits the complex of tsc1b/tsc1a/tsc2 + tbc1d7 by phosphorylation.
  irs1 activates pik3cb group (pik3cb, pik3cd, pik3ca, pik3r2, pik3r3b, pik3r1, zgc:158659) by phosphorylation.
  pik3cb group activates Phosphatidylinositol-3,4,5-trisphosphate.
  pik3cb group activates mtor by phosphorylation.
  grb10b/grb10a inhibits igf1ra group.
  rps6kb1b/rps6kb1a inhibits irs1 by phosphorylation.

[Genes]
  wnt2ba (137010709): wingless-type MMTV integration site family, member 2 [K00182]
  wnt2 (137023371): wingless-type MMTV integration site family, member 2 [K00182]
  wnt2bb (137027111): wingless-type MMTV integration site family, member 2 [K00182]
  wnt3a (137002629): protein Wnt-3a [K00312]
  wnt3 (137007487): proto-oncogene Wnt-3 [K00312]
  wnt4 (137020969): wingless-type MMTV integration site family, member 4 [K00408]
  wnt4b (137026922): wingless-type MMTV integration site family, member 4 [K00408]
  wnt5b (137024258): wingless-type MMTV integration site family, member 5 [K00444]
  wnt5a (137026703): wingless-type MMTV integration site family, member 5 [K00444]
  wnt6a (137011256): wingless-type MMTV integration site family, member 6 [K00445]
  wnt6b (137035755): wingless-type MMTV integration site family, member 6 [K00445]
  wnt7ab (137008962): wingless-type MMTV integration site family, member 7 [K00572]
  wnt7bb (137014499): wingless-type MMTV integration site family, member 7 [K00572]
  wnt7aa (137021513): wingless-type MMTV integration site family, member 7 [K00572]
  wnt7ba (137024464): wingless-type MMTV integration site family, member 7 [K00572]
  pik3cb (137004124): phosphatidylinositol 4,5-bisphosphate 3-kinase catalytic subunit beta isoform [K00922; EC 2.7.1.153]
  pik3cd (137008719): phosphatidylinositol 4,5-bisphosphate 3-kinase catalytic subunit delta isoform isoform X1 [K00922; EC 2.7.1.153]
  zgc:158659 (137009787): phosphatidylinositol 4,5-bisphosphate 3-kinase catalytic subunit alpha isoform [K00922; EC 2.7.1.153]
  pik3ca (137021461): phosphatidylinositol 4,5-bisphosphate 3-kinase catalytic subunit alpha isoform isoform X1 [K00922; EC 2.7.1.153]
  wnt9a (137003407): wingless-type MMTV integration site family, member 9 [K01064]
  wnt9b (137012435): wingless-type MMTV integration site family, member 9 [K01064]
  ptena (137006138): phosphatase and tensin homolog A isoform X1 [K01110; EC 3.1.3.16, 3.1.3.48, 3.1.3.67]
  ptenb (137007662): phosphatidylinositol 3,4,5-trisphosphate 3-phosphatase and dual-specificity protein phosphatase PTEN isoform X1 [K01110; EC 3.1.3.16, 3.1.3.48, 3.1.3.67]
  wnt10b (137008901): wingless-type MMTV integration site family, member 10 [K01357]
  wnt10a (137035500): wingless-type MMTV integration site family, member 10 [K01357]
  wnt11 (137029614): wingless-type MMTV integration site family, member 11 [K01384]
  wnt11f2 (137034758): wingless-type MMTV integration site family, member 11 [K01384]
  wnt16 (137023860): wingless-type MMTV integration site family, member 16 [K01558]
  atp6v1h (137002763): V-type proton ATPase subunit H isoform X1 [K02144]
  atp6v1ab (137013430): V-type H+-transporting ATPase subunit A [K02145; EC 7.1.2.2]
  atp6v1aa (137033600): V-type H+-transporting ATPase subunit A [K02145; EC 7.1.2.2]
  atp6v1b2a (137006507): (RefSeq) V-type proton ATPase subunit B, kidney isoform [K02147]
  atp6v1b2b (137029737): (RefSeq) V-type proton ATPase subunit B, brain isoform [K02147]
  atp6v1c2 (137006667): V-type H+-transporting ATPase subunit C [K02148]
  atp6v1c1b (137037288): V-type H+-transporting ATPase subunit C [K02148]
  atp6v1c1a (137037471): V-type H+-transporting ATPase subunit C [K02148]
  atp6v1d (137018625): V-type H+-transporting ATPase subunit D [K02149]
  atp6v1e1a (137015473): V-type H+-transporting ATPase subunit E [K02150]
  atp6v1e1b (137023783): V-type H+-transporting ATPase subunit E [K02150]
  atp6v1f (137024492): V-type H+-transporting ATPase subunit F [K02151]
  atp6v1g1 (137034014): V-type H+-transporting ATPase subunit G [K02152]
  fzd2 (137011606): (RefSeq) frizzled-2 [K02235]
  fzd3b (137006316): (RefSeq) frizzled-3b isoform X1 [K02329]
  fzd3a (137018470): (RefSeq) frizzled-3a isoform X1 [K02329]
  dvl3a (137002475): segment polarity protein dishevelled [K02353]
  dvl1a (137008955): segment polarity protein dishevelled [K02353]
  dvl1b (137021555): segment polarity protein dishevelled [K02353]
  137023068: segment polarity protein dishevelled [K02353]
  dvl2 (137031093): segment polarity protein dishevelled [K02353]
  fzd4 (137004665): (RefSeq) frizzled-4 [K02354]
  fzd8b (137002358): (RefSeq) frizzled-8b [K02375]
  fzd8a (137013547): (RefSeq) frizzled-8a [K02375]
  fzd5 (137035398): (RefSeq) frizzled-5 [K02375]
  137002266: frizzled-6-like isoform X1 [K02376]
  137018669: frizzled-6-like isoform X1 [K02376]
  fzd7b (137010742): (RefSeq) frizzled-7b [K02432]
  fzd7a (137035564): (RefSeq) frizzled-7a [K02432]
  fzd1 (137037299): (RefSeq) frizzled-1 [K02432]
  pik3r2 (137003113): phosphatidylinositol 3-kinase regulatory subunit beta isoform X1 [K02649]
  pik3r3b (137011727): phosphoinositide-3-kinase, regulatory subunit 3b (gamma) isoform X1 [K02649]
  pik3r1 (137035124): phosphatidylinositol 3-kinase regulatory subunit alpha isoform X1 [K02649]
  prkcaa (137010730): protein kinase C, alpha, a [K02677; EC 2.7.11.13]
  prkcab (137018000): protein kinase C alpha type [K02677; EC 2.7.11.13]
  hrasa (137014687): HRas proto-oncogene, GTPase a isoform X1 [K02833]
  hrasb (137031219): HRas proto-oncogene, GTPase b [K02833]
  fzd9b (137022579): (RefSeq) frizzled-9b [K02842]
  fzd10 (137026544): (RefSeq) frizzled-10 [K02842]
  fzd9a (137033989): (RefSeq) frizzled-9 [K02842]
  rps6 (137031663): 40S ribosomal protein S6 [K02991]
  lrp5 (137014853): low density lipoprotein receptor-related protein 5/6 [K03068]
  lrp6 (137024129): low density lipoprotein receptor-related protein 5/6 [K03068]
  gsk3bb (137031622): glycogen synthase kinase 3 beta, genome duplicate b isoform X1 [K03083; EC 2.7.11.26]
  gsk3ba (137036344): glycogen synthase kinase-3 beta isoform X1 [K03083; EC 2.7.11.26]
  sos2 (137020722): son of sevenless homolog 2 [K03099]
  sos1 (137021365): son of sevenless homolog 1 [K03099]
  tnfa (137037220): tumor necrosis factor a (TNF superfamily, member 2) [K03156]
  tnfrsf1a (137031117): tumor necrosis factor receptor superfamily member 1A isoform X1 [K03158]
  wnt1 (137008902): wingless-type MMTV integration site family, member 1 [K03209]
  eif4ba (137009007): translation initiation factor 4B [K03258]
  eif4bb (137011022): translation initiation factor 4B [K03258]
  eif4e2 (137003231): translation initiation factor 4E [K03259]
  eif4e2rs1 (137009265): translation initiation factor 4E [K03259]
  eif4eb (137020358): translation initiation factor 4E [K03259]
  eif4e1c (137020390): translation initiation factor 4E [K03259]
  eif4ea (137021731): translation initiation factor 4E [K03259]
  eif4e1b (137034425): translation initiation factor 4E [K03259]
  skp2 (137012193): (RefSeq) S-phase kinase-associated protein 2 isoform X1 [K03875]
  grb2a (137010950): growth factor receptor-bound protein 2a isoform X1 [K04364]
  grb2b (137017360): growth factor receptor-bound protein 2b [K04364]
  braf (137024359): serine/threonine-protein kinase B-raf isoform X1 [K04365; EC 2.7.11.1]
  raf1a (137009724): raf-1 proto-oncogene, serine/threonine kinase a isoform X1 [K04366; EC 2.7.11.1]
  raf1b (137021787): RAF proto-oncogene serine/threonine-protein kinase isoform X1 [K04366; EC 2.7.11.1]
  map2k1 (137023351): dual specificity mitogen-activated protein kinase kinase 1 [K04368; EC 2.7.12.2]
  map2k2b (137002995): dual specificity mitogen-activated protein kinase kinase 2b [K04369; EC 2.7.12.2]
  map2k2a (137029156): dual specificity mitogen-activated protein kinase kinase 2a [K04369; EC 2.7.12.2]
  lamtor3 (137020351): ragulator complex protein LAMTOR3 [K04370]
  mapk3 (137017505): mitogen-activated protein kinase 3 [K04371; EC 2.7.11.24]
  mapk1 (137033586): mitogen-activated protein kinase 1 isoform X1 [K04371; EC 2.7.11.24]
  rps6ka1 (137007167): ribosomal protein S6 kinase alpha-1/2/3/6 [K04373; EC 2.7.11.1]
  rps6ka3b (137014095): ribosomal protein S6 kinase alpha-1/2/3/6 [K04373; EC 2.7.11.1]
  rps6ka2 (137020734): ribosomal protein S6 kinase alpha-1/2/3/6 [K04373; EC 2.7.11.1]
  rps6kal (137023796): ribosomal protein S6 kinase alpha-1/2/3/6 [K04373; EC 2.7.11.1]
  rps6ka3a (137033776): ribosomal protein S6 kinase alpha-1/2/3/6 [K04373; EC 2.7.11.1]
  akt1 (137006461): RAC-alpha serine/threonine-protein kinase [K04456; EC 2.7.11.1]
  137018700: RAC serine/threonine-protein kinase [K04456; EC 2.7.11.1]
  akt3a (137020466): RAC-gamma serine/threonine-protein kinase [K04456; EC 2.7.11.1]
  akt2 (137023110): RAC-beta serine/threonine-protein kinase [K04456; EC 2.7.11.1]
  akt2l (137028469): v-akt murine thymoma viral oncogene homolog 2, like [K04456; EC 2.7.11.1]
  akt3b (137031545): RAC-gamma serine/threonine-protein kinase [K04456; EC 2.7.11.1]
  chuk (137020554): inhibitor of nuclear factor kappa-B kinase subunit alpha [K04467; EC 2.7.11.10]
  rhoac (137009798): rho-related GTP-binding protein RhoA-C isoform X1 [K04513]
  rhoca (137011321): ras homolog family member Ca [K04513]
  rhoaa (137026918): rho-related GTP-binding protein RhoA-A [K04513]
  rhocb (137027114): rho-related GTP-binding protein RhoA-D [K04513]
  rhoab (137027153): rho-related GTP-binding protein RhoA-B [K04513]
  137028439: rho-related GTP-binding protein RhoA-B-like [K04513]
  137004504: insulin [K04526]
  insb (137008206): LOW QUALITY PROTEIN: preproinsulin b [K04526]
  ins (137034409): insulin [K04526]
  insra (137002739): insulin receptor a isoform X1 [K04527; EC 2.7.10.1]
  137027851: insulin receptor [K04527; EC 2.7.10.1]
  rps6kb1b (137004988): ribosomal protein S6 kinase beta-1 [K04688; EC 2.7.11.1]
  rps6kb1a (137028719): ribosomal protein S6 kinase beta-1 [K04688; EC 2.7.11.1]
  igf1ra (137023373): insulin-like growth factor 1a receptor isoform X1 [K05087; EC 2.7.10.1]
  igf1rb (137030840): insulin-like growth factor 1b receptor isoform X1 [K05087; EC 2.7.10.1]
  igf1 (137024432): insulin-like growth factor I [K05459]
  pdpk1b (137014146): 3-phosphoinositide-dependent protein kinase 1 isoform X1 [K06276; EC 2.7.11.1]
  pdpk1a (137017817): 3-phosphoinositide-dependent protein kinase 1a isoform X1 [K06276; EC 2.7.11.1]
  slc3a2b (137012408): (RefSeq) solute carrier family 3 member 2b [K06519]
  137031101: amino acid transporter heavy chain SLC3A2-like isoform X1 [K06519]
  137031107: amino acid transporter heavy chain SLC3A2-like [K06519]
  prkaa2 (137019395): 5'-AMP-activated protein kinase catalytic subunit alpha-2 isoform X1 [K07198; EC 2.7.11.31]
  prkaa1 (137034156): 5'-AMP-activated protein kinase catalytic subunit alpha-1 [K07198; EC 2.7.11.31]
  mtor (137026734): serine/threonine-protein kinase mTOR isoform X1 [K07203; EC 2.7.11.1]
  rptor (137011722): regulatory-associated protein of mTOR isoform X1 [K07204]
  eif4ebp1 (137012342): eukaryotic translation initiation factor 4E-binding protein 1 [K07205]
  tsc1b (137012917): TSC complex subunit 1b isoform X1 [K07206]
  tsc1a (137033876): TSC complex subunit 1a isoform X1 [K07206]
  tsc2 (137033068): tuberin isoform X1 [K07207]
  rhebl1 (137010955): ras homolog, mTORC1 binding like 1 [K07208]
  rheb (137014300): GTP-binding protein Rheb isoform X1 [K07208]
  ikbkb (137026791): inhibitor of nuclear factor kappa-B kinase subunit beta [K07209; EC 2.7.11.10]
  stk11 (137003498): serine/threonine-protein kinase STK11 [K07298; EC 2.7.11.1]
  kras (137015480): GTPase KRas isoform X1 [K07827]
  zgc:55558 (137017475): GTPase KRas [K07827]
  nras (137026886): GTPase NRas [K07828]
  mlst8 (137007923): target of rapamycin complex subunit lst8 [K08266]
  rictorb (137012139): rapamycin-insensitive companion of mTOR [K08267]
  rictora (137033634): rapamycin-insensitive companion of mTOR [K08267]
  ulk2 (137004293): serine/threonine-protein kinase ULK2 isoform X1 [K08269; EC 2.7.11.1]
  ddit4 (137007660): DNA damage-inducible transcript 4 protein [K08270]
  strada (137011771): STE20-related kinase adapter protein alpha [K08271]
  cab39 (137004482): calcium binding protein 39 [K08272]
  cab39l1 (137020651): calcium binding protein 39 [K08272]
  cab39l (137031731): calcium binding protein 39 [K08272]
  flcn (137031760): folliculin [K09594]
  clip1b (137028530): CAP-Gly domain-containing linker protein 1 [K10421]
  clip1a (137033905): CAP-Gly domain-containing linker protein 1 [K10421]
  telo2 (137013843): telomere length regulation protein [K11137]
  sgk1 (137008865): serum/glucocorticoid-regulated kinase 1 [K13302; EC 2.7.11.1]
  sgk2b (137027186): serum/glucocorticoid-regulated kinase 1 [K13302; EC 2.7.11.1]
  si:ch211-195b13.1 (137037103): serum/glucocorticoid-regulated kinase 1 [K13302; EC 2.7.11.1]
  slc7a5 (137014666): solute carrier family 7 (L-type amino acid transporter), member 5 [K13780]
  sec13 (137027636): protein SEC13 homolog [K14004]
  137030829: nucleoporin SEH1 [K14299]
  seh1l (137037563): nucleoporin SEH1 isoform X1 [K14299]
  slc38a9 (137028957): solute carrier family 38 (sodium-coupled neutral amino acid transporter), member 9 [K14995]
  rnf152 (137003275): (RefSeq) E3 ubiquitin-protein ligase rnf152 [K15705; EC 2.3.2.27]
  lpin2 (137003885): phosphatidate phosphatase LPIN [K15728; EC 3.1.3.4]
  lpin1a (137006421): phosphatidate phosphatase LPIN [K15728; EC 3.1.3.4]
  zgc:123305 (137011065): phosphatidate phosphatase LPIN [K15728; EC 3.1.3.4]
  lpin1b (137019200): phosphatidate phosphatase LPIN [K15728; EC 3.1.3.4]
  irs1 (137005426): insulin receptor substrate 1-B isoform X1 [K16172]
  akt1s1 (137017558): proline-rich AKT1 substrate 1 [K16184]
  rraga (137023780): ras-related GTP-binding protein A [K16185]
  rragd (137007028): ras-related GTP-binding protein D [K16186]
  rragca (137033709): ras-related GTP binding Ca [K16186]
  rragcb (137037326): ras-related GTP binding Cb isoform X1 [K16186]
  stradb (137010828): STE20-related kinase adapter protein beta [K17532]
  prkcbb (137017725): protein kinase C beta type isoform X1 [K19662; EC 2.7.11.13]
  prkcba (137033110): protein kinase C, beta a isoform X1 [K19662; EC 2.7.11.13]
  prkcg (137025670): protein kinase C alpha type [K19663; EC 2.7.11.13]
  grb10b (137030583): growth factor receptor-bound protein 10 [K20064]
  grb10a (137037200): growth factor receptor-bound protein 10 [K20064]
  sesn2 (137037412): sestrin 2 [K20394]
  tbc1d7 (137019250): TBC1 domain family member 7 [K20396]
  lamtor1 (137004379): ragulator complex protein LAMTOR1 [K20397]
  lamtor2 (137028281): ragulator complex protein LAMTOR2 [K20398]
  lamtor4 (137024493): ragulator complex protein LAMTOR4 [K20399]
  fnip1 (137012351): folliculin-interacting protein 1 [K20400]
  fnip2 (137032611): folliculin-interacting protein 2 [K20401]
  si:dkeyp-97e7.9 (137021862): DEP domain-containing mTOR-interacting protein [K20402]
  deptor (137031596): DEP domain-containing mTOR-interacting protein isoform X1 [K20402]
  tti1 (137008982): TELO2-interacting protein 1 [K20403]
  depdc5 (137028833): SEA/GATOR complex protein SEA1/DEPDC5 [K20404]
  nprl2 (137011284): nitrogen permease regulator 2 [K20405]
  nprl3 (137017844): nitrogen permease regulator 3 [K20406]
  mios (137037126): SEA/GATOR complex protein SEA4/MIOS [K20407]
  wdr24 (137013876): SEA/GATOR complex protein SEA2/WDR24 [K20408]
  wdr59 (137022723): SEA/GATOR complex protein SEA3/WDR59 [K20409]
  mapkap1 (137034666): target of rapamycin complex 2 subunit MAPKAP1/AVO1 [K20410]
  prr5l (137014884): proline-rich protein 5 [K20411]
  prr5a (137015423): proline-rich protein 5 [K20411]
  prr5b (137024122): proline-rich protein 5 [K20411]
  137031226: proline-rich protein 5 [K20411]
  ulk1b (137012583): serine/threonine-protein kinase ULK1 isoform X1 [K21357; EC 2.7.11.1]
  ulk1a (137027191): serine/threonine-protein kinase ULK1a [K21357; EC 2.7.11.1]
  castor1 (137033970): cytosolic arginine sensor for mTORC1 subunit 1 [K23080]
  castor2 (137034815): cytosolic arginine sensor for mTORC1 subunit 2 [K23081]
